Pathway: Degradation of flavonoids - Serratia ureilytica
KEGG pathway suri00946
Organism: Serratia ureilytica (Prokaryotes > Bacteria > Enterobacteria > Serratia)
Projected from a reference pathway through KEGG orthologs, so not all of it need apply to this organism.
Class: Metabolism > Biosynthesis of other secondary metabolites

[Reactions]
* Daidzin => Daidzein. Daidzin + H2O <=> Daidzein + beta-D-Glucose (R13051, EC 3.2.1.21). Catalysed by beta-glucosidase: bglX (J0X03_17050).
* Genistin => Genistein. Genistin + H2O <=> Genistein + beta-D-Glucose (R13052, EC 3.2.1.21). Catalysed by beta-glucosidase: bglX.
* Isoquercitrin => Quercetin. Isoquercitrin + H2O <=> Quercetin + beta-D-Glucose (R13065, EC 3.2.1.21). Catalysed by beta-glucosidase: bglX.
* Naringenin 7-O-beta-D-glucoside => Naringenin. Naringenin 7-O-beta-D-glucoside + H2O <=> Naringenin + beta-D-Glucose (R13081, EC 3.2.1.21). Catalysed by beta-glucosidase: bglX.
